Organism: Raphanus raphanistrum
Source: PlantRegMap
Method: promoter scan with the factor's binding motif, no further support

Genes with the motif in their promoter (394):
RrC10065_p1, RrC10079_p4, RrC10101_p1, RrC1014_p3, RrC10211_p2, RrC1024_p7, RrC10255_p1, RrC10272_p1, RrC10302_p1, RrC10367_p2, RrC10386_p1, RrC103_p4, RrC10423_p2, RrC10459_p1, RrC1046_p7, RrC1054_p4, RrC10634_p2, RrC10739_p2, RrC10847_p3, RrC108_p5, RrC10959_p1, RrC11075_p3, RrC11086_p1, RrC11126_p1, RrC1115_p5,
RrC11246_p2, RrC1125_p3, RrC11353_p1, RrC11519_p2, RrC11519_p3, RrC1151_p3, RrC1164_p5, RrC1174_p4, RrC11881_p1, RrC1199_p6, RrC12088_p1, RrC1210_p3, RrC12192_p1, RrC12213_p1, RrC1235_p3, RrC12413_p1, RrC1259_p4, RrC12609_p1, RrC12774_p1, RrC12907_p2, RrC1292_p3, RrC1308_p6, RrC1314_p2, RrC1332_p1, RrC13336_p1,
RrC133_p7, RrC13439_p1, RrC13456_p1, RrC1350_p4, RrC13548_p1, RrC13558_p1, RrC13558_p2, RrC13682_p2, RrC13682_p3, RrC13710_p2, RrC13824_p1, RrC13832_p1, RrC13835_p2, RrC13861_p1, RrC13916_p1, RrC13983_p1, RrC139_p10, RrC1401_p3, RrC1402_p4, RrC14147_p1, RrC14215_p3, RrC14582_p1, RrC14617_p1, RrC1464_p5, RrC14707_p1,
RrC14741_p2, RrC147_p1, RrC147_p10, RrC14836_p1, RrC1484_p6, RrC14952_p1, RrC15237_p1, RrC1525_p1, RrC15359_p1, RrC1539_p2, RrC1540_p3, RrC15425_p1, RrC15470_p1, RrC15700_p1, RrC15837_p1, RrC15_p5, RrC16134_p1, RrC1614_p2, RrC1637_p1, RrC16390_p1, RrC16452_p1, RrC16455_p1, RrC16456_p1, RrC1663_p4, RrC169_p1,
RrC17028_p1, RrC17365_p1, RrC17456_p2, RrC17602_p1, RrC17676_p1, RrC17805_p1, RrC1811_p7, RrC1819_p1, RrC1822_p6, RrC1822_p7, RrC1849_p1, RrC1849_p3, RrC1865_p2, RrC1871_p6, RrC1877_p5, RrC1886_p5, RrC19078_p2, RrC1943_p1, RrC1946_p6, RrC19590_p1, RrC1988_p2, RrC198_p8, RrC19953_p1, RrC1999_p2, RrC203_p1,
RrC203_p4, RrC2041_p3, RrC205_p10, RrC205_p9, RrC206_p11, RrC2073_p2, RrC2077_p1, RrC2081_p1, RrC20843_p1, RrC2129_p5, RrC2139_p2, RrC2145_p1, RrC21615_p1, RrC21775_p1, RrC21828_p1, RrC2212_p6, RrC2228_p2, RrC22467_p1, RrC225_p3, RrC2261_p1, RrC228_p10, RrC23003_p1, RrC2313_p3, RrC2317_p2, RrC2318_p4,
RrC2339_p4, RrC23646_p1, RrC2389_p1, RrC2407_p2, RrC2412_p2, RrC2413_p3, RrC242_p3, RrC24335_p1, RrC2452_p4, RrC2480_p1, RrC2500_p4, RrC2509_p3, RrC2516_p1, RrC2522_p2, RrC2537_p2, RrC25_p4, RrC25_p5, RrC26352_p1, RrC266_p4, RrC268_p1, RrC2702_p2, RrC27106_p1, RrC27313_p1, RrC2734_p1, RrC27353_p1,
RrC27365_p1, RrC27581_p1, RrC2776_p2, RrC277_p5, RrC2795_p1, RrC2803_p1, RrC2803_p3, RrC28064_p1, RrC2829_p3, RrC2846_p3, RrC2854_p2, RrC2854_p3, RrC2855_p2, RrC2863_p2, RrC28804_p1, RrC2894_p2, RrC290_p8, RrC2925_p2, RrC2958_p1, RrC295_p6, RrC2971_p1, RrC298_p1, RrC2993_p3, RrC29_p5, RrC30772_p1,
RrC31150_p1, RrC3116_p3, RrC322_p2, RrC327_p5, RrC3297_p2, RrC3395_p4, RrC3395_p5, RrC33970_p1, RrC34134_p1, RrC343_p5, RrC3447_p3, RrC354_p1, RrC355_p2, RrC3567_p2, RrC3567_p3, RrC3631_p1, RrC3692_p1, RrC36_p11, RrC3754_p1, RrC3773_p1, RrC3773_p2, RrC379_p1, RrC382_p10, RrC382_p9, RrC3846_p1,
RrC3850_p1, RrC3874_p2, RrC3903_p1, RrC39275_p1, RrC395_p3, RrC39720_p1, RrC4032_p1, RrC40_p12, RrC4114_p1, RrC41503_p1, RrC4166_p2, RrC4175_p1, RrC418_p1, RrC418_p2, RrC424_p2, RrC4250_p1, RrC42593_p1, RrC4283_p1, RrC43172_p1, RrC4341_p1, RrC43664_p1, RrC4455_p1, RrC4522_p1, RrC452_p4, RrC453_p6,
RrC454_p5, RrC4577_p4, RrC4591_p2, RrC4594_p2, RrC4614_p2, RrC4646_p2, RrC4678_p1, RrC468_p11, RrC4693_p4, RrC4697_p2, RrC469_p4, RrC471_p6, RrC478_p7, RrC478_p8, RrC482_p1, RrC484_p3, RrC4878_p2, RrC4904_p5, RrC4989_p2, RrC49_p8, RrC5008_p1, RrC5089_p4, RrC5098_p3, RrC5098_p4, RrC5159_p2,
RrC5227_p2, RrC522_p5, RrC5246_p1, RrC53057_p1, RrC5473_p2, RrC5591_p1, RrC559_p3, RrC5611_p1, RrC561_p4, RrC5648_p2, RrC5651_p1, RrC572_p6, RrC5760_p1, RrC5760_p2, RrC577_p4, RrC582_p9, RrC5854_p3, RrC5872_p1, RrC5904_p2, RrC5931_p1, RrC5939_p2, RrC595_p5, RrC6007_p3, RrC6026_p1, RrC610_p6,
RrC613_p2, RrC614_p1, RrC615_p3, RrC6160_p1, RrC616_p6, RrC6197_p2, RrC621_p3, RrC621_p7, RrC6250_p2, RrC6274_p1, RrC6309_p2, RrC6315_p3, RrC6321_p1, RrC6328_p1, RrC6344_p1, RrC641_p5, RrC642_p4, RrC6506_p1, RrC661_p5, RrC6630_p3, RrC6667_p1, RrC6670_p2, RrC6670_p3, RrC6694_p2, RrC6706_p2,
RrC6734_p2, RrC678_p4, RrC6976_p1, RrC701_p9, RrC7025_p1, RrC702_p1, RrC7139_p1, RrC714_p3, RrC7238_p2, RrC7252_p1, RrC727_p2, RrC7293_p3, RrC7311_p3, RrC746_p1, RrC7529_p1, RrC754_p3, RrC754_p5, RrC7580_p1, RrC7597_p1, RrC7604_p1, RrC7627_p1, RrC7680_p2, RrC76_p8, RrC7715_p1, RrC7729_p2,
RrC773_p3, RrC7747_p2, RrC7819_p1, RrC783_p4, RrC785_p4, RrC7933_p1, RrC799_p3, RrC7_p7, RrC8021_p1, RrC8026_p1, RrC8143_p2, RrC832_p10, RrC834_p4, RrC834_p5, RrC8363_p2, RrC83_p8, RrC8464_p1, RrC8471_p1, RrC847_p1, RrC8552_p1, RrC856_p3, RrC8609_p1, RrC8735_p2, RrC8804_p1, RrC8833_p1,
RrC887_p2, RrC8888_p1, RrC8888_p2, RrC8889_p1, RrC892_p2, RrC8979_p1, RrC8_p3, RrC9155_p1, RrC9217_p1, RrC9222_p1, RrC9414_p2, RrC943_p6, RrC9454_p2, RrC946_p1, RrC9529_p3, RrC9691_p3, RrC989_p5, RrC9917_p1, RrC9934_p1

Regulon: RrC2122_p4 targets
